Organism: Nocardia farcinica IFM 10152. Proteins placed by automatic annotation (unreviewed entries).

Member: assimilatory sulfite reductase (ferredoxin) (EC 1.8.7.1). Genes: nirB (NFA_45610, Q5YQX9)
  hydrogen sulfide + 6 oxidized [2Fe-2S]-[ferredoxin] + 3 H2O = sulfite + 6 reduced [2Fe-2S]-[ferredoxin] + 7 H(+) [RHEA:23132]

Pathway: nitrate reduction (assimilation) (nitrogen metabolism) in Nocardia farcinica IFM 10152.
